Organism: Massilia oculi. Proteins placed by automatic annotation (unreviewed entries).

Sub-pathway: FAD from FMN
Step 1 of 1: FAD synthase (EC 2.7.7.2); riboflavin kinase (EC 2.7.1.26). Genes: DIR46_19025 (A0A2S2DLR8)
  FMN + ATP + H(+) = FAD + diphosphate [RHEA:17237]
  riboflavin + ATP = FMN + ADP + H(+) [RHEA:14357]

Pathway: FAD biosynthesis (cofactor biosynthesis) in Massilia oculi.
